# Valine, leucine and isoleucine degradation - Thiovibrio sp. Mzg5
KEGG pathway thiv00280
Organism: Thiovibrio sp. Mzg5
Genes are placed on KEGG's reference pathway by orthology. The organism may not use every step.
Only part of this genome's gene assignments is listed here.
Class: Metabolism > Amino acid metabolism

Reactions
* (S)-3-Hydroxyisobutyrate <=> (S)-Methylmalonate semialdehyde. (S)-3-Hydroxyisobutyrate + NAD+ <=> (S)-Methylmalonate semialdehyde + NADH + H+ (R05066, EC 1.1.1.31). Catalysed by 3-hydroxyisobutyrate dehydrogenase: MDB5_11370.
